Organism: Patulibacter medicamentivorans. Proteins placed by automatic annotation (unreviewed entries).

Sub-pathway: GMP from XMP (L-Gln route)
Step 1 of 1: GMP synthase (glutamine-hydrolyzing) (EC 6.3.5.2). Genes: guaA (PAI11_02730, H0E0G5)
  XMP + L-glutamine + ATP + H2O = GMP + L-glutamate + AMP + diphosphate + 2 H(+) [RHEA:11680]

Pathway: GMP biosynthesis (purine metabolism) in Patulibacter medicamentivorans.
